Organism: Brassica rapa
Source: MapMan bin assignment (PLAZA 5.0)

Genes assigned to this bin (6):
BraA04t16444Z, BraA06t26126Z, BraA09t36543Z, BraA09t39958Z, BraA10t42768Z, BraA10t42771Z

MapMan bin: Lipid metabolism > lipid degradation > fatty acid degradation > core beta-oxidation > acyl CoA oxidase (ACX)
Identifier: 5.7.3.2.1
Parent bin: Lipid metabolism > lipid degradation > fatty acid degradation > core beta-oxidation
